3-deoxy-D-manno-octulosonate biosynthesis in Massilia timonae CCUG 45783

Class: Carbohydrate biosynthesis. Proteins placed by automatic annotation (unreviewed entries).

Sub-pathway: 3-deoxy-D-manno-octulosonate from D-ribulose 5-phosphate
Step 2 of 3: 3-deoxy-8-phosphooctulonate synthase (EC 2.5.1.55). Genes: kdsA (HMPREF9710_00085, K9E5N8)
  D-arabinose 5-phosphate + phosphoenolpyruvate + H2O = 3-deoxy-alpha-D-manno-2-octulosonate-8-phosphate + phosphate [RHEA:14053]
